Cell Envelope Biosynthesis in Haemophilus paracuniculus CCUG 43573
Subsystem of EMBL GEMs Haemophilus paracuniculus CCUG 43573, a genome-scale metabolic model of Haemophilus paracuniculus CCUG 43573. It holds 125 reactions and 39 genes.
The model file names no subsystems; reactions are grouped by the subsystem or pathway that their identifiers have in BiGG, VMH, KEGG or MetaCyc, so a group may be only a fragment of its pathway.

1. 3-oxoacyl-[acyl-carrier-protein] reductase (n-C4:0) (3OAR40), EC 1.1.1.100
   Acetoacetyl-ACP + H+ + NADPH <-> (3R)-3-Hydroxyacyl-[acyl-carrier protein] + NADP+  (cytosol)
   Genes: WP_078236344.1

2. 3-hydroxyacyl-[acyl-carrier-protein] dehydratase (n-C4:0) (3HAD40), EC 4.2.1.58
   (3R)-3-Hydroxyacyl-[acyl-carrier protein] -> But-2-enoyl-[acyl-carrier protein] + H2O  (cytosol)
   Genes: WP_078236217.1 or WP_078237463.1

3. Enoyl-[acyl-carrier-protein] reductase (NADH) (n-C4:0) (EAR40x), EC 2.3.1.-
   But-2-enoyl-[acyl-carrier protein] + H+ + NADH -> Butyryl-ACP (n-C4:0ACP) + NAD+  (cytosol)
   Genes: WP_078236033.1

4. 3-oxoacyl-[acyl-carrier-protein] synthase (n-C6:0) (3OAS60), EC 2.3.1.86
   Butyryl-ACP (n-C4:0ACP) + H+ + Malonyl-[acyl-carrier protein] -> 3-Oxohexanoyl-[acyl-carrier protein] + Acyl carrier protein + CO2  (cytosol)
   Genes: WP_078237589.1

5. 3-oxoacyl-[acyl-carrier-protein] reductase (n-C6:0) (3OAR60), EC 2.3.1.86
   3-Oxohexanoyl-[acyl-carrier protein] + H+ + NADPH <-> (R)-3-Hydroxyhexanoyl-[acyl-carrier protein] + NADP+  (cytosol)
   Genes: WP_078236344.1

6. 3-hydroxyacyl-[acyl-carrier-protein] dehydratase (n-C6:0) (3HAD60), EC 4.2.1.59
   (R)-3-Hydroxyhexanoyl-[acyl-carrier protein] -> H2O + Trans-Hex-2-enoyl-[acyl-carrier protein]  (cytosol)
   Genes: WP_078236217.1 or WP_078237463.1

7. Enoyl-[acyl-carrier-protein] reductase (NADH) (n-C6:0) (EAR60x), EC 2.3.1.-
   H+ + NADH + Trans-Hex-2-enoyl-[acyl-carrier protein] -> Hexanoyl-ACP (n-C6:0ACP) + NAD+  (cytosol)
   Genes: WP_078236033.1

8. 3-oxoacyl-[acyl-carrier-protein] synthase (n-C8:0) (3OAS80), EC 2.3.1.86
   H+ + Hexanoyl-ACP (n-C6:0ACP) + Malonyl-[acyl-carrier protein] -> 3-Oxooctanoyl-[acyl-carrier protein] + Acyl carrier protein + CO2  (cytosol)
   Genes: WP_078237589.1

9. 3-oxoacyl-[acyl-carrier-protein] reductase (n-C8:0) (3OAR80), EC 2.3.1.86
   3-Oxooctanoyl-[acyl-carrier protein] + H+ + NADPH <-> (R)-3-Hydroxyoctanoyl-[acyl-carrier protein] + NADP+  (cytosol)
   Genes: WP_078236344.1

10. 3-hydroxyacyl-[acyl-carrier-protein] dehydratase (n-C8:0) (3HAD80), EC 4.2.1.59
   (R)-3-Hydroxyoctanoyl-[acyl-carrier protein] -> H2O + Trans-Oct-2-enoyl-[acyl-carrier protein]  (cytosol)
   Genes: WP_078236217.1 or WP_078237463.1

11. Enoyl-[acyl-carrier-protein] reductase (NADH) (n-C8:0) (EAR80x), EC 2.3.1.-
   H+ + NADH + Trans-Oct-2-enoyl-[acyl-carrier protein] -> NAD+ + Octanoyl-ACP (n-C8:0ACP)  (cytosol)
   Genes: WP_078236033.1

12. 3-oxoacyl-[acyl-carrier-protein] synthase (n-C10:0) (3OAS100), EC 2.3.1.86
   H+ + Malonyl-[acyl-carrier protein] + Octanoyl-ACP (n-C8:0ACP) -> 3-Oxodecanoyl-[acyl-carrier protein] + Acyl carrier protein + CO2  (cytosol)
   Genes: WP_078237589.1

13. 3-oxoacyl-[acyl-carrier-protein] reductase (n-C10:0) (3OAR100), EC 2.3.1.86
   3-Oxodecanoyl-[acyl-carrier protein] + H+ + NADPH <-> (R)-3-Hydroxydecanoyl-[acyl-carrier protein] + NADP+  (cytosol)
   Genes: WP_078236344.1

14. 3-hydroxyacyl-[acyl-carrier-protein] dehydratase (n-C10:0) (3HAD100), EC 4.2.1.59
   (R)-3-Hydroxydecanoyl-[acyl-carrier protein] -> H2O + Trans-Dec-2-enoyl-[acyl-carrier protein]  (cytosol)
   Genes: WP_078236217.1 or WP_078237463.1

15. Enoyl-[acyl-carrier-protein] reductase (NADH) (n-C10:0) (EAR100x), EC 2.3.1.-
   H+ + NADH + Trans-Dec-2-enoyl-[acyl-carrier protein] -> Decanoyl-ACP (n-C10:0ACP) + NAD+  (cytosol)
   Genes: WP_078236033.1

16. 3-oxoacyl-[acyl-carrier-protein] synthase (n-C12:0) (3OAS120), EC 2.3.1.86
   Decanoyl-ACP (n-C10:0ACP) + H+ + Malonyl-[acyl-carrier protein] -> 3-Oxododecanoyl-[acyl-carrier protein] + Acyl carrier protein + CO2  (cytosol)
   Genes: WP_078237589.1

17. 3-oxoacyl-[acyl-carrier-protein] reductase (n-C12:0) (3OAR120), EC 2.3.1.86
   3-Oxododecanoyl-[acyl-carrier protein] + H+ + NADPH <-> (R)-3-Hydroxydodecanoyl-[acyl-carrier protein] + NADP+  (cytosol)
   Genes: WP_078236344.1

18. 3-hydroxyacyl-[acyl-carrier-protein] dehydratase (n-C12:0) (3HAD120), EC 4.2.1.59
   (R)-3-Hydroxydodecanoyl-[acyl-carrier protein] -> H2O + Trans-Dodec-2-enoyl-[acyl-carrier protein]  (cytosol)
   Genes: WP_078236217.1 or WP_078237463.1

19. Enoyl-[acyl-carrier-protein] reductase (NADH) (n-C12:0) (EAR120x), EC 2.3.1.-
   H+ + NADH + Trans-Dodec-2-enoyl-[acyl-carrier protein] -> Dodecanoyl-ACP (n-C12:0ACP) + NAD+  (cytosol)
   Genes: WP_078236033.1

20. 3-oxoacyl-[acyl-carrier-protein] synthase (n-C14:0) (3OAS140), EC 2.3.1.86
   Dodecanoyl-ACP (n-C12:0ACP) + H+ + Malonyl-[acyl-carrier protein] -> 3-Oxotetradecanoyl-[acyl-carrier protein] + Acyl carrier protein + CO2  (cytosol)
   Genes: WP_078237589.1

21. 3-oxoacyl-[acyl-carrier-protein] reductase (n-C14:0) (3OAR140), EC 2.3.1.86
   3-Oxotetradecanoyl-[acyl-carrier protein] + H+ + NADPH <-> (R)-3-Hydroxytetradecanoyl-[acyl-carrier protein] + NADP+  (cytosol)
   Genes: WP_078236344.1

22. 3-hydroxyacyl-[acyl-carrier-protein] dehydratase (n-C14:0) (3HAD140), EC 4.2.1.59
   (R)-3-Hydroxytetradecanoyl-[acyl-carrier protein] -> H2O + Trans-Tetradec-2-enoyl-[acyl-carrier protein]  (cytosol)
   Genes: WP_078236217.1 or WP_078237463.1

23. Enoyl-[acyl-carrier-protein] reductase (NADH) (n-C14:0) (EAR140x), EC 2.3.1.-
   H+ + NADH + Trans-Tetradec-2-enoyl-[acyl-carrier protein] -> Myristoyl-ACP (n-C14:0ACP) + NAD+  (cytosol)
   Genes: WP_078236033.1

24. 3-oxoacyl-[acyl-carrier-protein] synthase (n-C16:0) (3OAS160), EC 2.3.1.86
   H+ + Malonyl-[acyl-carrier protein] + Myristoyl-ACP (n-C14:0ACP) -> 3-Oxohexadecanoyl-[acyl-carrier protein] + Acyl carrier protein + CO2  (cytosol)
   Genes: WP_078237589.1

25. 3-oxoacyl-[acyl-carrier-protein] reductase (n-C16:0) (3OAR160), EC 2.3.1.86
   3-Oxohexadecanoyl-[acyl-carrier protein] + H+ + NADPH <-> R-3-hydroxypalmitoyl-[acyl-carrier protein] + NADP+  (cytosol)
   Genes: WP_078236344.1

26. 3-hydroxyacyl-[acyl-carrier-protein] dehydratase (n-C16:0) (3HAD160), EC 4.2.1.59
   R-3-hydroxypalmitoyl-[acyl-carrier protein] -> H2O + Trans-Hexadec-2-enoyl-[acyl-carrier protein]  (cytosol)
   Genes: WP_078236217.1 or WP_078237463.1

27. Enoyl-[acyl-carrier-protein] reductase (NADH) (n-C16:0) (EAR160x), EC 1.3.1.9
   H+ + NADH + Trans-Hexadec-2-enoyl-[acyl-carrier protein] -> NAD+ + Palmitoyl-ACP (n-C16:0ACP)  (cytosol)
   Genes: WP_078236033.1

28. 3-oxoacyl-[acyl-carrier-protein] synthase (n-C18:0) (3OAS180), EC 2.3.1.41
   H+ + Malonyl-[acyl-carrier protein] + Palmitoyl-ACP (n-C16:0ACP) -> 3-Oxooctadecanoyl-[acyl-carrier protein] + Acyl carrier protein + CO2  (cytosol)
   Genes: WP_078237589.1

29. 3-oxoacyl-[acyl-carrier-protein] reductase (n-C18:0) (3OAR180), EC 1.1.1.100
   3-Oxooctadecanoyl-[acyl-carrier protein] + H+ + NADPH <-> (R)-3-Hydroxyoctadecanoyl-[acyl-carrier protein] + NADP+  (cytosol)
   Genes: WP_078236344.1

30. 3-hydroxyacyl-[acyl-carrier-protein] dehydratase (n-C18:0) (3HAD180), EC 4.2.1.61
   (R)-3-Hydroxyoctadecanoyl-[acyl-carrier protein] -> H2O + Trans-octadec-2-enoyl-[acyl-carrier protein]  (cytosol)
   Genes: WP_078236217.1 or WP_078237463.1

31. Enoyl-[acyl-carrier-protein] reductase (NADH) (n-C18:0) (EAR180x), EC 1.3.1.9
   H+ + NADH + Trans-octadec-2-enoyl-[acyl-carrier protein] -> NAD+ + Octadecanoyl-ACP (n-C18:0ACP)  (cytosol)
   Genes: WP_078236033.1

32. Enoyl-[acyl-carrier-protein] reductase (NADPH) (n-C18:0) (EAR180y), EC 1.3.1.10
   H+ + NADPH + Trans-octadec-2-enoyl-[acyl-carrier protein] -> NADP+ + Octadecanoyl-ACP (n-C18:0ACP)  (cytosol)
   Genes: WP_078236033.1

33. Acyl-[acyl-carrier-protein] synthetase (n-C14:0) (AACPS1), EC 6.2.1.20
   Acyl carrier protein + ATP + Tetradecanoate (n-C14:0) -> AMP + Myristoyl-ACP (n-C14:0ACP) + Diphosphate  (cytosol)

34. Acyl-[acyl-carrier-protein] synthetase  (n-C14:1) (AACPS2), EC 6.2.1.20
   Acyl carrier protein + ATP + Tetradecenoate (n-C14:1) -> AMP + Diphosphate + Cis-tetradec-7-enoyl-[acyl-carrier protein] (n-C14:1)  (cytosol)

35. 3-oxoacyl-[acyl-carrier-protein] synthase (n-C16:1) (3OAS161), EC 2.3.1.41
   H+ + Malonyl-[acyl-carrier protein] + Cis-tetradec-7-enoyl-[acyl-carrier protein] (n-C14:1) -> 3-oxo-cis-palm-9-eoyl-[acyl-carrier protein] + Acyl carrier protein + CO2  (cytosol)
   Genes: WP_078237589.1

36. 3-oxoacyl-[acyl-carrier-protein] reductase (n-C16:1) (3OAR161), EC 1.1.1.100
   3-oxo-cis-palm-9-eoyl-[acyl-carrier protein] + H+ + NADPH -> (R)-3-hydroxy-cis-palm-9-eoyl-[acyl-carrier protein] + NADP+  (cytosol)
   Genes: WP_078236344.1

37. 3-hydroxyacyl-[acyl-carrier-protein] dehydratase (n-C16:1) (3HAD161), EC 4.2.1.61
   (R)-3-hydroxy-cis-palm-9-eoyl-[acyl-carrier protein] -> H2O + Trans-3-cis-9-palmitoleoyl-[acyl-carrier protein]  (cytosol)
   Genes: WP_078236217.1 or WP_078237463.1

38. Enoyl-[acyl-carrier-protein] reductase (NADH) (n-C16:1) (EAR161x), EC 1.3.1.9
   H+ + NADH + Trans-3-cis-9-palmitoleoyl-[acyl-carrier protein] -> Cis-hexadec-9-enoyl-[acyl-carrier protein] (n-C16:1) + NAD+  (cytosol)
   Genes: WP_078236033.1

39. 3-oxoacyl-[acyl-carrier-protein] synthase (n-C18:1) (3OAS181), EC 2.3.1.179
   H+ + Cis-hexadec-9-enoyl-[acyl-carrier protein] (n-C16:1) + Malonyl-[acyl-carrier protein] -> 3-oxo-cis-vacc-11-enoyl-[acyl-carrier protein] + Acyl carrier protein + CO2  (cytosol)

40. 3-oxoacyl-[acyl-carrier-protein] reductase (n-C18:1) (3OAR181), EC 1.1.1.100
   3-oxo-cis-vacc-11-enoyl-[acyl-carrier protein] + H+ + NADPH -> (R)-3-hydroxy-cis-vacc-11-enoyl-[acyl-carrier protein] + NADP+  (cytosol)
   Genes: WP_078236344.1

41. 3-hydroxyacyl-[acyl-carrier-protein] dehydratase (n-C18:1) (3HAD181), EC 4.2.1.61
   (R)-3-hydroxy-cis-vacc-11-enoyl-[acyl-carrier protein] -> H2O + Trans-3-cis-11-vacceoyl-[acyl-carrier protein]  (cytosol)
   Genes: WP_078236217.1 or WP_078237463.1

42. Enoyl-[acyl-carrier-protein] reductase (NADH) (n-C18:1) (EAR181x), EC 1.3.1.9
   H+ + NADH + Trans-3-cis-11-vacceoyl-[acyl-carrier protein] -> NAD+ + Cis-octadec-11-enoyl-[acyl-carrier protein] (n-C18:1)  (cytosol)
   Genes: WP_078236033.1

43. Enoyl-[acyl-carrier-protein] reductase (NADPH) (n-C18:1) (EAR181y), EC 1.3.1.10
   H+ + NADPH + Trans-3-cis-11-vacceoyl-[acyl-carrier protein] -> NADP+ + Cis-octadec-11-enoyl-[acyl-carrier protein] (n-C18:1)  (cytosol)
   Genes: WP_078236033.1

44. Acyl-[acyl-carrier-protein] synthetase  (n-C16:0) (AACPS3), EC 6.2.1.20
   Acyl carrier protein + ATP + Hexadecanoate (n-C16:0) -> AMP + Palmitoyl-ACP (n-C16:0ACP) + Diphosphate  (cytosol)

45. Acyl-[acyl-carrier-protein] synthetase  (n-C16:1) (AACPS4)
   Acyl carrier protein + ATP + Hexadecenoate (n-C16:1) -> AMP + Cis-hexadec-9-enoyl-[acyl-carrier protein] (n-C16:1) + Diphosphate  (cytosol)

46. Acyl-[acyl-carrier-protein] synthetase  (n-C18:1) (AACPS5)
   Acyl carrier protein + ATP + Octadecenoate (n-C18:1) -> AMP + Cis-octadec-11-enoyl-[acyl-carrier protein] (n-C18:1) + Diphosphate  (cytosol)

47. Acyl-[acyl-carrier-protein] synthetase  (n-C18:0) (AACPS6), EC 6.2.1.20
   Acyl carrier protein + ATP + Octadecanoate (n-C18:0) -> AMP + Octadecanoyl-ACP (n-C18:0ACP) + Diphosphate  (cytosol)

48. Acyl-[acyl-carrier-protein] synthetase  (n-C10:0) (AACPS8), EC 6.2.1.20
   Acyl carrier protein + ATP + Decanoate (n-C10:0) -> AMP + Decanoyl-ACP (n-C10:0ACP) + Diphosphate  (cytosol)

49. Enoyl-[acyl-carrier-protein] reductase (NADPH) (n-C16:1) (EAR161y), EC 1.3.1.10
   H+ + NADPH + Trans-3-cis-9-palmitoleoyl-[acyl-carrier protein] -> Cis-hexadec-9-enoyl-[acyl-carrier protein] (n-C16:1) + NADP+  (cytosol)
   Genes: WP_078236033.1

50. Enoyl-[acyl-carrier-protein] reductase (NADPH) (n-C16:0) (EAR160y), EC 1.3.1.10
   H+ + NADPH + Trans-Hexadec-2-enoyl-[acyl-carrier protein] -> NADP+ + Palmitoyl-ACP (n-C16:0ACP)  (cytosol)
   Genes: WP_078236033.1

51. Enoyl-[acyl-carrier-protein] reductase (NADPH) (n-C14:0) (EAR140y), EC 2.3.1.86
   H+ + NADPH + Trans-Tetradec-2-enoyl-[acyl-carrier protein] -> Myristoyl-ACP (n-C14:0ACP) + NADP+  (cytosol)
   Genes: WP_078236033.1

52. Enoyl-[acyl-carrier-protein] reductase (NADPH) (n-C12:0) (EAR120y), EC 2.3.1.86
   H+ + NADPH + Trans-Dodec-2-enoyl-[acyl-carrier protein] -> Dodecanoyl-ACP (n-C12:0ACP) + NADP+  (cytosol)
   Genes: WP_078236033.1

53. Enoyl-[acyl-carrier-protein] reductase (NADPH) (n-C10:0) (EAR100y), EC 2.3.1.86
   H+ + NADPH + Trans-Dec-2-enoyl-[acyl-carrier protein] -> Decanoyl-ACP (n-C10:0ACP) + NADP+  (cytosol)
   Genes: WP_078236033.1

54. Trans-2-decenoyl-ACP isomerase (T2DECAI)
   Trans-Dec-2-enoyl-[acyl-carrier protein] <-> Cis-dec-3-enoyl-[acyl-carrier protein] (n-C10:1)  (cytosol)
   Genes: WP_078237463.1

55. 3-oxoacyl-[acyl-carrier-protein] synthase (n-C12:1) (3OAS121), EC 2.3.1.41
   Cis-dec-3-enoyl-[acyl-carrier protein] (n-C10:1) + H+ + Malonyl-[acyl-carrier protein] -> 3-oxo-cis-dodec-5-enoyl-[acyl-carrier protein] + Acyl carrier protein + CO2  (cytosol)
   Genes: WP_078237589.1

56. 3-oxoacyl-[acyl-carrier-protein] reductase (n-C12:1) (3OAR121), EC 1.1.1.100
   3-oxo-cis-dodec-5-enoyl-[acyl-carrier protein] + H+ + NADPH -> (R)-3-hydroxy-cis-dodec-5-enoyl-[acyl-carrier protein] + NADP+  (cytosol)
   Genes: WP_078236344.1

57. 3-hydroxyacyl-[acyl-carrier-protein] dehydratase (n-C12:1) (3HAD121), EC 4.2.1.61
   (R)-3-hydroxy-cis-dodec-5-enoyl-[acyl-carrier protein] -> H2O + Trans-3-cis-5-dodecenoyl-[acyl-carrier protein]  (cytosol)
   Genes: WP_078236217.1 or WP_078237463.1

58. Enoyl-[acyl-carrier-protein] reductase (NADH) (n-C12:1) (EAR121x), EC 1.3.1.9
   H+ + NADH + Trans-3-cis-5-dodecenoyl-[acyl-carrier protein] -> Cis-dodec-5-enoyl-[acyl-carrier protein] (n-C12:1) + NAD+  (cytosol)
   Genes: WP_078236033.1

59. 3-oxoacyl-[acyl-carrier-protein] synthase (n-C14:1) (3OAS141), EC 2.3.1.41
   Cis-dodec-5-enoyl-[acyl-carrier protein] (n-C12:1) + H+ + Malonyl-[acyl-carrier protein] -> 3-oxo-cis-myristol-7-eoyl-[acyl-carrier protein] + Acyl carrier protein + CO2  (cytosol)
   Genes: WP_078237589.1

60. 3-oxoacyl-[acyl-carrier-protein] reductase (n-C14:1) (3OAR141), EC 1.1.1.100
   3-oxo-cis-myristol-7-eoyl-[acyl-carrier protein] + H+ + NADPH -> (R)-3-hydroxy-cis-myristol-7-eoyl-[acyl-carrier protein] + NADP+  (cytosol)
   Genes: WP_078236344.1

61. 3-hydroxyacyl-[acyl-carrier-protein] dehydratase (n-C14:1) (3HAD141), EC 4.2.1.61
   (R)-3-hydroxy-cis-myristol-7-eoyl-[acyl-carrier protein] -> H2O + Trans-3-cis-7-myristoleoyl-[acyl-carrier protein]  (cytosol)
   Genes: WP_078236217.1 or WP_078237463.1

62. Enoyl-[acyl-carrier-protein] reductase (NADH) (n-C14:1) (EAR141x), EC 1.3.1.9
   H+ + NADH + Trans-3-cis-7-myristoleoyl-[acyl-carrier protein] -> NAD+ + Cis-tetradec-7-enoyl-[acyl-carrier protein] (n-C14:1)  (cytosol)
   Genes: WP_078236033.1

63. Enoyl-[acyl-carrier-protein] reductase (NADPH) (n-C14:1) (EAR141y), EC 1.3.1.10
   H+ + NADPH + Trans-3-cis-7-myristoleoyl-[acyl-carrier protein] -> NADP+ + Cis-tetradec-7-enoyl-[acyl-carrier protein] (n-C14:1)  (cytosol)
   Genes: WP_078236033.1

64. Enoyl-[acyl-carrier-protein] reductase (NADPH) (n-C12:1) (EAR121y), EC 1.3.1.10
   H+ + NADPH + Trans-3-cis-5-dodecenoyl-[acyl-carrier protein] -> Cis-dodec-5-enoyl-[acyl-carrier protein] (n-C12:1) + NADP+  (cytosol)
   Genes: WP_078236033.1

65. Enoyl-[acyl-carrier-protein] reductase (NADPH) (n-C8:0) (EAR80y), EC 2.3.1.86
   H+ + NADPH + Trans-Oct-2-enoyl-[acyl-carrier protein] -> NADP+ + Octanoyl-ACP (n-C8:0ACP)  (cytosol)
   Genes: WP_078236033.1

66. Enoyl-[acyl-carrier-protein] reductase (NADPH) (n-C6:0) (EAR60y), EC 2.3.1.86
   H+ + NADPH + Trans-Hex-2-enoyl-[acyl-carrier protein] -> Hexanoyl-ACP (n-C6:0ACP) + NADP+  (cytosol)
   Genes: WP_078236033.1

67. Enoyl-[acyl-carrier-protein] reductase (NADPH) (n-C4:0) (EAR40y), EC 2.3.1.86
   But-2-enoyl-[acyl-carrier protein] + H+ + NADPH -> Butyryl-ACP (n-C4:0ACP) + NADP+  (cytosol)
   Genes: WP_078236033.1

68. D-alanine-D-alanine ligase (reversible) (ALAALAr), EC 6.3.2.4
   2 D-Alanine + ATP <-> ADP + D-Alanyl-D-alanine + H+ + Phosphate  (cytosol)
   Genes: WP_078237408.1

69. UDP-N-acetylmuramoyl-L-alanyl-D-glutamyl-meso-2,6-diaminopimeloyl-D-alanyl-D-alanine synthetase (UGMDDS), EC 6.3.2.10
   D-Alanyl-D-alanine + ATP + UDP-N-acetylmuramoyl-L-alanyl-D-gamma-glutamyl-meso-2,6-diaminopimelate -> ADP + H+ + Phosphate + UDP-N-acetylmuramoyl-L-alanyl-D-glutamyl-meso-2,6-diaminopimeloyl-D-alanyl-D-alanine  (cytosol)
   Genes: WP_078237414.1

70. Phospho-N-acetylmuramoyl-pentapeptide-transferase (meso-2,6-diaminopimelate) (PAPPT3), EC 2.7.8.13
   Undecaprenyl phosphate + UDP-N-acetylmuramoyl-L-alanyl-D-glutamyl-meso-2,6-diaminopimeloyl-D-alanyl-D-alanine -> Undecaprenyl-diphospho-N-acetylmuramoyl-L-alanyl-D-glutamyl-meso-2,6-diaminopimeloyl-D-alanyl-D-alanine + UMP  (cytosol)
   Genes: WP_078237413.1

71. UDP-N-acetylglucosamine-N-acetylmuramyl-(pentapeptide)pyrophosphoryl-undecaprenol N-acetylglucosamine transferase (UAGPT3), EC 2.4.1.227
   UDP-N-acetyl-D-glucosamine + Undecaprenyl-diphospho-N-acetylmuramoyl-L-alanyl-D-glutamyl-meso-2,6-diaminopimeloyl-D-alanyl-D-alanine -> H+ + Undecaprenyl-diphospho-N-acetylmuramoyl-(N-acetylglucosamine)-L-ala-D-glu-meso-2,6-diaminopimeloyl-D-ala-D-ala + UDP  (cytosol)
   Genes: WP_078237410.1

72. Fatty-acid-CoA ligase (decanoate transport via vectoral Co-A coupling) (FACOAL100t2pp)
   ATP [cytosol] + CoA [cytosol] + Decanoate (n-C10:0) [periplasm] + H+ [periplasm] -> AMP [cytosol] + Decanoyl-CoA (n-C10:0CoA) [cytosol] + H+ [cytosol] + Diphosphate [cytosol]
   Genes: WP_078237568.1

73. Fatty-acid-CoA thioesterase (decanoate) (FACOAE100), EC 3.1.2.2
   Decanoyl-CoA (n-C10:0CoA) + H2O -> CoA + Decanoate (n-C10:0) + H+  (cytosol)
   Genes: WP_078237364.1

74. Fatty-acid-CoA ligase (dodecanoate transport via vectoral Co-A coupling) (FACOAL120t2pp)
   ATP [cytosol] + CoA [cytosol] + Dodecanoate (n-C12:0) [periplasm] + H+ [periplasm] -> AMP [cytosol] + Dodecanoyl-CoA (n-C12:0CoA) [cytosol] + H+ [cytosol] + Diphosphate [cytosol]
   Genes: WP_078237568.1

75. Fatty-acid-CoA thioesterase (dodecanoate) (FACOAE120), EC 3.1.2.2
   Dodecanoyl-CoA (n-C12:0CoA) + H2O -> CoA + Dodecanoate (n-C12:0) + H+  (cytosol)
   Genes: WP_078237364.1

76. Fatty-acid-CoA ligase (tetradecanoate transport via vectoral Co-A coupling) (FACOAL140t2pp)
   ATP [cytosol] + CoA [cytosol] + H+ [periplasm] + Tetradecanoate (n-C14:0) [periplasm] -> AMP [cytosol] + H+ [cytosol] + Diphosphate [cytosol] + Tetradecanoyl-CoA (n-C14:0CoA) [cytosol]
   Genes: WP_078237568.1

77. Fatty-acid-CoA thioesterase (tetradecanoate) (FACOAE140), EC 3.1.2.2
   H2O + Tetradecanoyl-CoA (n-C14:0CoA) -> CoA + H+ + Tetradecanoate (n-C14:0)  (cytosol)
   Genes: WP_078237337.1 or WP_078237364.1

78. Fatty-acid-CoA ligase (tetradecenoate transport via vectoral Co-A coupling) (FACOAL141t2pp)
   ATP [cytosol] + CoA [cytosol] + H+ [periplasm] + Tetradecenoate (n-C14:1) [periplasm] -> AMP [cytosol] + H+ [cytosol] + Diphosphate [cytosol] + Tetradecenoyl-CoA (n-C14:1CoA) [cytosol]
   Genes: WP_078237568.1

79. Fatty-acid-CoA thioesterase (tetradecenoate) (FACOAE141)
   H2O + Tetradecenoyl-CoA (n-C14:1CoA) -> CoA + H+ + Tetradecenoate (n-C14:1)  (cytosol)
   Genes: WP_078237364.1

80. Fatty-acid-CoA ligase (hexadecanoate transport via vectoral Co-A coupling) (FACOAL160t2pp)
   ATP [cytosol] + CoA [cytosol] + H+ [periplasm] + Hexadecanoate (n-C16:0) [periplasm] -> AMP [cytosol] + H+ [cytosol] + Palmitoyl-CoA (n-C16:0CoA) [cytosol] + Diphosphate [cytosol]
   Genes: WP_078237568.1

81. Fatty-acid-CoA thioesterase (hexadecanoate) (FACOAE160), EC 3.1.2.22
   H2O + Palmitoyl-CoA (n-C16:0CoA) -> CoA + H+ + Hexadecanoate (n-C16:0)  (cytosol)
   Genes: WP_078237337.1 or WP_078237364.1

82. Fatty-acid-CoA ligase (hexadecenoate transport via vectoral Co-A coupling) (FACOAL161t2pp)
   ATP [cytosol] + CoA [cytosol] + H+ [periplasm] + Hexadecenoate (n-C16:1) [periplasm] -> AMP [cytosol] + H+ [cytosol] + Hexadecenoyl-CoA (n-C16:1CoA) [cytosol] + Diphosphate [cytosol]
   Genes: WP_078237568.1

83. Fatty-acid-CoA thioesterase (hexadecenoate) (FACOAE161)
   H2O + Hexadecenoyl-CoA (n-C16:1CoA) -> CoA + H+ + Hexadecenoate (n-C16:1)  (cytosol)
   Genes: WP_078237337.1 or WP_078237364.1

84. Fatty-acid-CoA ligase (octadecanoate transport via vectoral Co-A coupling) (FACOAL180t2pp)
   ATP [cytosol] + CoA [cytosol] + H+ [periplasm] + Octadecanoate (n-C18:0) [periplasm] -> AMP [cytosol] + H+ [cytosol] + Diphosphate [cytosol] + Stearoyl-CoA (n-C18:0CoA) [cytosol]
   Genes: WP_078237568.1

85. Fatty-acid-CoA thioesterase (octadecanoate) (FACOAE180), EC 3.1.2.2
   H2O + Stearoyl-CoA (n-C18:0CoA) -> CoA + H+ + Octadecanoate (n-C18:0)  (cytosol)
   Genes: WP_078237364.1

86. Fatty-acid-CoA ligase (octadecenoate transport via vectoral Co-A coupling) (FACOAL181t2pp)
   ATP [cytosol] + CoA [cytosol] + H+ [periplasm] + Octadecenoate (n-C18:1) [periplasm] -> AMP [cytosol] + H+ [cytosol] + Octadecenoyl-CoA (n-C18:1CoA) [cytosol] + Diphosphate [cytosol]
   Genes: WP_078237568.1

87. Fatty-acid-CoA thioesterase (octadecenoate) (FACOAE181)
   H2O + Octadecenoyl-CoA (n-C18:1CoA) -> CoA + H+ + Octadecenoate (n-C18:1)  (cytosol)
   Genes: WP_078237364.1

88. Fatty-acid-CoA ligase (hexanoate transport via vectoral Co-A coupling) (FACOAL60t2pp)
   ATP [cytosol] + CoA [cytosol] + H+ [periplasm] + Hexanoate (n-C6:0) [periplasm] -> AMP [cytosol] + H+ [cytosol] + Hexanoyl-CoA (n-C6:0CoA) [cytosol] + Diphosphate [cytosol]
   Genes: WP_078237568.1

89. Fatty-acid-CoA thioesterase (hexanoate) (FACOAE60)
   H2O + Hexanoyl-CoA (n-C6:0CoA) -> CoA + H+ + Hexanoate (n-C6:0)  (cytosol)
   Genes: WP_078237364.1

90. Fatty-acid-CoA ligase (octanoate transport via vectoral Co-A coupling) (FACOAL80t2pp)
   ATP [cytosol] + CoA [cytosol] + H+ [periplasm] + Octanoate (n-C8:0) [periplasm] -> AMP [cytosol] + H+ [cytosol] + Octanoyl-CoA (n-C8:0CoA) [cytosol] + Diphosphate [cytosol]
   Genes: WP_078237568.1

91. Fatty-acid-CoA thioesterase (octanoate) (FACOAE80)
   H2O + Octanoyl-CoA (n-C8:0CoA) -> CoA + H+ + Octanoate (n-C8:0)  (cytosol)
   Genes: WP_078237364.1

92. Glucosamine-1-phosphate N-acetyltransferase (G1PACT), EC 2.3.1.157
   Acetyl-CoA + D-Glucosamine 1-phosphate -> N-Acetyl-D-glucosamine 1-phosphate + CoA + H+  (cytosol)
   Genes: WP_078236987.1

93. UDP-N-acetylglucosamine diphosphorylase (UAGDP), EC 2.7.7.23
   N-Acetyl-D-glucosamine 1-phosphate + H+ + UTP -> Diphosphate + UDP-N-acetyl-D-glucosamine  (cytosol)
   Genes: WP_078236987.1

94. UDP-N-acetylglucosamine:undecaprenylphosphate N-acetylglucosamine -1-phosphate transferase (ACGAMT)
   UDP-N-acetyl-D-glucosamine + Undecaprenyl phosphate -> UMP + Undecaprenyl diphospho N-acetyl-glucosamine  (cytosol)
   Genes: WP_078236517.1

95. UDP-N-acetyl-D-mannosaminuronic acid transferase (ACMAMUT), EC 2.4.1.180
   UDP-N-acetyl-D-mannosaminouronate + Undecaprenyl diphospho N-acetyl-glucosamine -> H+ + UDP + Undecaprenyl-diphospho-N-acetylglucosamine-N-acetylmannosaminuronate  (cytosol)
   Genes: WP_078237533.1

96. DTDP-N-4-acetamido-4,6-dideoxy-D-galactose transferase (AADDGT), EC 2.4.1.325
   DTDP-4-acetamido-4,6-dideoxy-D-galactose + Undecaprenyl-diphospho-N-acetylglucosamine-N-acetylmannosaminuronate -> DTDP + H+ + Undecaprenyl-diphospho N-acetylglucosamine-N-acetylmannosaminuronate-N-acetamido-4,6-dideoxy-D-galactose  (cytosol)
   Genes: WP_078237534.1 or WP_078237535.1

97. UDP-N-acetylglucosamine 2-epimerase (UAG2E), EC 5.1.3.14
   UDP-N-acetyl-D-glucosamine <-> UDP-N-acetyl-D-mannosamine  (cytosol)
   Genes: WP_078236515.1

98. UDP-N-acetyl-D-mannosamine oxidoreductase (UACMAMO), EC 1.1.1.336
   H2O + 2 NAD+ + UDP-N-acetyl-D-mannosamine -> 3 H+ + 2 NADH + UDP-N-acetyl-D-mannosaminouronate  (cytosol)
   Genes: WP_078236513.1

99. UDP-N-acetylglucosamine 1-carboxyvinyltransferase (UAGCVT), EC 2.5.1.7
   Phosphoenolpyruvate + UDP-N-acetyl-D-glucosamine -> Phosphate + UDP-N-acetyl-3-O-(1-carboxyvinyl)-D-glucosamine  (cytosol)
   Genes: WP_078237588.1

100. UDP-N-acetylenolpyruvoylglucosamine reductase (UAPGR), EC 1.3.1.98
   H+ + NADPH + UDP-N-acetyl-3-O-(1-carboxyvinyl)-D-glucosamine -> NADP+ + UDP-N-acetylmuramate  (cytosol)
   Genes: WP_078236300.1

101. UDP-N-acetylmuramoyl-L-alanine synthetase (UAMAS), EC 6.3.2.8
   L-Alanine + ATP + UDP-N-acetylmuramate -> ADP + H+ + Phosphate + UDP-N-acetylmuramoyl-L-alanine  (cytosol)
   Genes: WP_078237409.1

102. UDP-N-acetylmuramoyl-L-alanyl-D-glutamate synthetase (UAMAGS), EC 6.3.2.9
   ATP + D-Glutamate + UDP-N-acetylmuramoyl-L-alanine -> ADP + H+ + Phosphate + UDP-N-acetylmuramoyl-L-alanyl-D-glutamate  (cytosol)
   Genes: WP_078237412.1

103. UDP-N-acetylmuramoyl-L-alanyl-D-glutamyl-meso-2,6-diaminopimelate synthetase (UAAGDS), EC 6.3.2.13
   Meso-2,6-Diaminoheptanedioate + ATP + UDP-N-acetylmuramoyl-L-alanyl-D-glutamate -> ADP + H+ + Phosphate + UDP-N-acetylmuramoyl-L-alanyl-D-gamma-glutamyl-meso-2,6-diaminopimelate  (cytosol)
   Genes: WP_078237415.1

104. Glucose-1-phosphate thymidylyltransferase (G1PTT), EC 2.7.7.24
   DTTP + D-Glucose 1-phosphate + H+ -> DTDPglucose + Diphosphate  (cytosol)
   Genes: WP_078236437.1

105. DTDPglucose 4,6-dehydratase (TDPGDH), EC 4.2.1.46
   DTDPglucose -> DTDP-4-dehydro-6-deoxy-D-glucose + H2O  (cytosol)
   Genes: WP_078236438.1 or WP_078236448.1

106. DTDP-4-amino-4,6-dideoxy-D-glucose transaminase (TDPAGTA), EC 2.6.1.59
   DTDP-4-dehydro-6-deoxy-D-glucose + L-Glutamate -> 2-Oxoglutarate + DTDP-4-amino-4,6-dideoxy-D-galactose  (cytosol)
   Genes: WP_078235748.1

107. DTDP-4-amino-4,6-dideoxy-D-glucose acetyltransferase (TDPADGAT), EC 2.3.1.210
   Acetyl-CoA + DTDP-4-amino-4,6-dideoxy-D-galactose -> CoA + DTDP-4-acetamido-4,6-dideoxy-D-galactose + H+  (cytosol)
   Genes: WP_078235752.1

108. DTDP-4-dehydrorhamnose 3,5-epimerase (TDPDRE), EC 5.1.3.13
   DTDP-4-dehydro-6-deoxy-D-glucose -> DTDP-4-dehydro-6-deoxy-L-mannose  (cytosol)
   Genes: WP_078236435.1

109. DTDP-4-dehydrorhamnose reductase (TDPDRR), EC 1.1.1.133
   DTDP-4-dehydro-6-deoxy-L-mannose + H+ + NADPH -> DTDP-L-rhamnose + NADP+  (cytosol)
   Genes: WP_078236436.1

110. UTP-glucose-1-phosphate uridylyltransferase (irreversible) (GALUi), EC 2.7.7.9
   D-Glucose 1-phosphate + H+ + UTP -> Diphosphate + UDPglucose  (cytosol)
   Genes: WP_078236786.1

111. Glutamine-fructose-6-phosphate transaminase (GF6PTA), EC 2.6.1.16
   D-Fructose 6-phosphate + L-Glutamine -> D-Glucosamine 6-phosphate + L-Glutamate  (cytosol)
   Genes: WP_078236964.1 or WP_078237159.1

112. Phosphoglucosamine mutase (PGAMT), EC 5.4.2.10
   D-Glucosamine 1-phosphate <-> D-Glucosamine 6-phosphate  (cytosol)
   Genes: WP_078236464.1

113. Glutamate racemase (GLUR), EC 5.1.1.3
   D-Glutamate <-> L-Glutamate  (cytosol)
   Genes: WP_078237670.1

114. Myo-inositol 1-phosphatase (MI1PP), EC 3.1.3.25
   H2O + 1D-myo-Inositol 1-phosphate -> Myo-Inositol + Phosphate  (cytosol)
   Genes: WP_078236759.1

115. Murein polymerizing transglycosylase (MPTGex)
   2 Undecaprenyl-diphospho-N-acetylmuramoyl-(N-acetylglucosamine)-L-ala-D-glu-meso-2,6-diaminopimeloyl-D-ala-D-ala -> 2 H+ + Two linked disacharide pentapeptide murein units (uncrosslinked, middle of chain) + 2 Undecaprenyl diphosphate  (extracellular space)
   Genes: WP_078236821.1

116. Murein crosslinking transpeptidase 1A:(A2pm->D-ala) (periplasm) (MCTP1Aex)
   Two linked disacharide pentapeptide murein units (uncrosslinked, middle of chain) -> D-Alanine + Two disacharide linked murein units, pentapeptide crosslinked tetrapeptide (A2pm->D-ala) (middle of chain)  (extracellular space)
   Genes: WP_078236821.1

117. Murein crosslinking transpeptidase 1B:(A2pm->A2pm) (periplasm) (MCTP1Bex)
   Two linked disacharide pentapeptide murein units (uncrosslinked, middle of chain) -> D-Alanyl-D-alanine + Two disacharide linked murein units, pentapeptide corsslinked tripeptide (A2pm->A2pm) (middle of chain)  (extracellular space)
   Genes: WP_078236821.1

118. Murein polymerizing transglycosylase 2 (three linked units) (MPTG2ex)
   Two linked disacharide pentapeptide murein units (uncrosslinked, middle of chain) + Undecaprenyl-diphospho-N-acetylmuramoyl-(N-acetylglucosamine)-L-ala-D-glu-meso-2,6-diaminopimeloyl-D-ala-D-ala -> H+ + Three linked disacharide pentapeptide murein units (uncrosslinked, middle of chain) + Undecaprenyl diphosphate  (extracellular space)
   Genes: WP_078236821.1

119. Murein crosslinking transpeptidase 1A:(A2pm->D-ala) (periplasm) (MCTP2Aex)
   Three linked disacharide pentapeptide murein units (uncrosslinked, middle of chain) -> 2 D-Alanine + Three disacharide linked murein units (pentapeptide crosslinked tetrapeptide (A2pm->D-ala) tetrapeptide corsslinked tetrapeptide (A2pm->D-ala)) (middle of chain)  (extracellular space)
   Genes: WP_078236821.1

120. Phospholipase A (phosphatidylglycerol) (PLIPA1)
   H2O + 0.02 Phosphatidylglycerol (Ecoli) -> H+ + 0.36 Hexadecanoate (n-C16:0) + 0.07 Hexadecenoate (n-C16:1) + 0.5 Octadecenoate (n-C18:1) + 0.02 Tetradecanoate (n-C14:0) + 0.05 Tetradecenoate (n-C14:1) + 0.02 Acyl-glycerophosphoglycerol (E.coli)  (cytosol)

121. Lysophospholipase L (acyl-glycerophosphoglycerol) (LPLIPA1)
   H2O + 0.02 Acyl-glycerophosphoglycerol (E.coli) -> Glycerophosphoglycerol + H+ + 0.36 Hexadecanoate (n-C16:0) + 0.07 Hexadecenoate (n-C16:1) + 0.5 Octadecenoate (n-C18:1) + 0.02 Tetradecanoate (n-C14:0) + 0.05 Tetradecenoate (n-C14:1)  (cytosol)

122. Phosphlipase A (phosphatidylethanolamine) (PLIPA2)
   H2O + 0.02 Phosphatidylethanolamine (ecoli) -> H+ + 0.36 Hexadecanoate (n-C16:0) + 0.07 Hexadecenoate (n-C16:1) + 0.5 Octadecenoate (n-C18:1) + 0.02 Tetradecanoate (n-C14:0) + 0.05 Tetradecenoate (n-C14:1) + 0.02 Acyl-glycerophosphoethanolamine (E.coli)  (cytosol)

123. Lysophospholipase L (acyl-glycerophosphoethanolamine) (LPLIPA2)
   H2O + 0.02 Acyl-glycerophosphoethanolamine (E.coli) -> Sn-Glycero-3-phosphoethanolamine + H+ + 0.36 Hexadecanoate (n-C16:0) + 0.07 Hexadecenoate (n-C16:1) + 0.5 Octadecenoate (n-C18:1) + 0.02 Tetradecanoate (n-C14:0) + 0.05 Tetradecenoate (n-C14:1)  (cytosol)

124. Undecaprenyl-diphosphatase (UDCPDP)
   H2O + Undecaprenyl diphosphate -> H+ + Phosphate + Undecaprenyl phosphate  (cytosol)
   Genes: WP_078236208.1

125. Undecaprenyl-diphosphatase (periplasm) (UDCPDPpp)
   H2O + Undecaprenyl diphosphate -> H+ + Phosphate + Undecaprenyl phosphate  (periplasm)
   Genes: WP_078236208.1